Organism: Aeromicrobium piscarium. Proteins placed by automatic annotation (unreviewed entries).

Member: UDP-glucose 4-epimerase (EC 5.1.3.2). Genes: galE (FNM00_09340, A0A554S9U0)
  UDP-alpha-D-glucose = UDP-alpha-D-galactose [RHEA:22168]

Pathway: galactose metabolism (carbohydrate metabolism) in Aeromicrobium piscarium.
